MapMan bin: Protein biosynthesis > ribosome biogenesis > large ribosomal subunit (LSU) > LSU processome > pre-60S ribosomal subunit nuclear assembly > PES-BOP1-WDR12 (PeBoW) complex > component PES
Species: Allium sativum
Database: MapMan bin assignment (PLAZA 5.0)
Identifier: 17.1.2.2.1.10.1
Parent bin: Protein biosynthesis > ribosome biogenesis > large ribosomal subunit (LSU) > LSU processome > pre-60S ribosomal subunit nuclear assembly > PES-BOP1-WDR12 (PeBoW) complex

Genes assigned to this bin (2):
- Asa7G06214
- Asa7G06009
